Urea cycle in Nematostella vectensis

Class: Nitrogen metabolism. Proteins placed by automatic annotation (unreviewed entries).

Sub-pathway: (N(omega)-L-arginino)succinate from L-aspartate and L-citrulline
Step 1 of 1: argininosuccinate synthase (EC 6.3.4.5). Genes: NEMVEDRAFT_v1g173898 (A7SSL8)
  L-citrulline + L-aspartate + ATP = 2-(N(omega)-L-arginino)succinate + AMP + diphosphate + H(+) [RHEA:10932]

Sub-pathway: L-ornithine and urea from L-arginine
Step 1 of 1: arginase (EC 3.5.3.1). Genes: NEMVEDRAFT_v1g241846 (A7RZV8), NEMVEDRAFT_v1g224716 (A7TB23)
  L-arginine + H2O = urea + L-ornithine [RHEA:20569]

Not placed at a step:
Other members. Genes: NEMVEDRAFT_v1g182282 (A7RV06)
